One subsystem of AGORA2 Clostridium phoceensis DSM 100334, a genome-scale metabolic model of Clostridium phoceensis DSM 100334, version 2.01: 100 reactions and 13 genes.

reaction | equation | compartment | EC | gene rule | PMID
myristoyl-1-acylglycerol-3-phosphate O-acyltransferase | 1-tetradecanoyl-sn-glycerol 3-phosphate + Tetradecanoyl-CoA (n-C14:0CoA) -> CoA + 1,2-ditetradecanoyl-sn-glycerol 3-phosphate | cytosol | 2.3.1.51 | BN1969_RS13840 | -
CDP-diacylglycerol synthetase (n-C14:0) | CTP + H+ + 1,2-ditetradecanoyl-sn-glycerol 3-phosphate -> CDP-1,2-ditetradecanoylglycerol + Diphosphate | cytosol | 2.7.7.41 | BN1969_RS13240 | -
Phosphatidylglycerol synthase (n-C14:0) | CDP-1,2-ditetradecanoylglycerol + Glycerol 3-phosphate -> CMP + H+ + Phosphatidylglycerophosphate (ditetradecanoyl, n-C14:0) | cytosol | 2.7.8.5 | BN1969_RS08620 | -
anteisopentadecanoyl-1-acylglycerol-3-phosphate O-acyltransferase | 1-anteisopentadecanoyl-sn-glycerol 3-phosphate (12-methyl-tetradecanoyl, anteiso-C15) + fa4coa,Anteiso-C15:0 CoA Anteisopentadecanoyl-CoA -> CoA + H+ + 1,2-dianteisopentadecanoyl-sn-glycerol 3-phosphate (12-methyl-tetradecanoyl, anteiso-C15) | cytosol | 2.3.1.51 | BN1969_RS13840 | -
anteisopentadecanoyl-phosphatidate cytidylyltransferase | CTP + H+ + 1,2-dianteisopentadecanoyl-sn-glycerol 3-phosphate (12-methyl-tetradecanoyl, anteiso-C15) -> CDP-1,2-dianteisopentadecanoylglycerol (12-methyl-tetradecanoyl, anteiso-C15) + Diphosphate | cytosol | 2.7.7.41 | BN1969_RS13240 | -
anteisopentadecanoyl-CDPdiacylglycerolsn-glycerol-3-phosphate 3-phosphatidyltransferase | CDP-1,2-dianteisopentadecanoylglycerol (12-methyl-tetradecanoyl, anteiso-C15) + Glycerol 3-phosphate -> CMP + H+ + Phosphatidylglycerophosphate (12-methyl-tetradecanoyl, anteiso-C15) | cytosol | 2.7.8.5 | BN1969_RS08620 | -
anteisoheptadecanoyl-1-acylglycerol-3-phosphate O-acyltransferase | 1-anteisoheptadecanoyl-sn-glycerol 3-phosphate (14-methyl-hexadecanoyl, anteiso-C17) + fa12coa,Anteiso-C17:0 CoA Anteisoheptadecanoyl-CoA -> CoA + 1,2-dianteisoheptadecanoyl-sn-glycerol 3-phosphate (14-methyl-hexadecanoyl, anteiso-C17) | cytosol | 2.3.1.51 | BN1969_RS13840 | -
anteisoheptadecanoyl-phosphatidate cytidylyltransferase | CTP + H+ + 1,2-dianteisoheptadecanoyl-sn-glycerol 3-phosphate (14-methyl-hexadecanoyl, anteiso-C17) -> CDP-1,2-dianteisoheptadecanoylglycerol (14-methyl-hexadecanoyl, anteiso-C17) + Diphosphate | cytosol | 2.7.7.41 | BN1969_RS13240 | -
anteisoheptadecanoyl-CDPdiacylglycerolsn-glycerol-3-phosphate 3-phosphatidyltransferase | CDP-1,2-dianteisoheptadecanoylglycerol (14-methyl-hexadecanoyl, anteiso-C17) + Glycerol 3-phosphate -> CMP + H+ + Phosphatidylglycerophosphate (14-methyl-hexadecanoyl, anteiso-C17) | cytosol | 2.7.8.5 | BN1969_RS08620 | -
isotetradecanoyl-1-acylglycerol-3-phosphate O-acyltransferase | 1-isotetradecanoyl-sn-glycerol 3-phosphate (12-methyl-tridecanoyl, iso-C14) + fa1coa,Iso-C14:0 CoA Isotetradecanoyl-CoA -> CoA + H+ + 1,2-diisotetradecanoyl-sn-glycerol 3-phosphate (12-methyl-tridecanoyl, iso-C14) | cytosol | 2.3.1.51 | BN1969_RS13840 | -
isotetradecanoyl-phosphatidate cytidylyltransferase | CTP + H+ + 1,2-diisotetradecanoyl-sn-glycerol 3-phosphate (12-methyl-tridecanoyl, iso-C14) -> CDP-1,2-diisotetradecanoylglycerol (12-methyl-tridecanoyl, iso-C14) + Diphosphate | cytosol | 2.7.7.41 | BN1969_RS13240 | -
isotetradecanoyl-CDPdiacylglycerolsn-glycerol-3-phosphate 3-phosphatidyltransferase | CDP-1,2-diisotetradecanoylglycerol (12-methyl-tridecanoyl, iso-C14) + Glycerol 3-phosphate -> CMP + H+ + Phosphatidylglycerophosphate (12-methyltridecanoyl, iso-C14) | cytosol | 2.7.8.5 | BN1969_RS08620 | -
isopentadecanoyl-1-acylglycerol-3-phosphate O-acyltransferase | 1-isopentadecanoyl-sn-glycerol 3-phosphate (13-methyl-tetradecanoyl, iso-C15) + fa3coa,Iso-C15:0 CoA Isopentadecanoyl-CoA -> CoA + H+ + 1,2-diisopentadecanoyl-sn-glycerol 3-phosphate (13-methyl-tetradecanoyl, iso-C15) | cytosol | 2.3.1.51 | BN1969_RS13840 | -
isopentadecanoyl-phosphatidate cytidylyltransferase | CTP + H+ + 1,2-diisopentadecanoyl-sn-glycerol 3-phosphate (13-methyl-tetradecanoyl, iso-C15) -> CDP-1,2-diisopentadecanoylglycerol (13-methyl-tetradecanoyl, iso-C15) + Diphosphate | cytosol | 2.7.7.41 | BN1969_RS13240 | -
isopentadecanoyl-CDPdiacylglycerolsn-glycerol-3-phosphate 3-phosphatidyltransferase | CDP-1,2-diisopentadecanoylglycerol (13-methyl-tetradecanoyl, iso-C15) + Glycerol 3-phosphate -> CMP + H+ + Phosphatidylglycerophosphate (13-methyltetradecanoyl, iso-C15) | cytosol | 2.7.8.5 | BN1969_RS08620 | -
isohexadecanoyl-1-acylglycerol-3-phosphate O-acyltransferase | 1-isohexadecanoyl-sn-glycerol 3-phosphate (14-methyl-pentadecanoyl, iso-C16) + fa6coa,Iso-C16:0 CoA Isohexadecanoyl-CoA -> CoA + H+ + 1,2-diisohexadecanoyl-sn-glycerol 3-phosphate (14-methyl-pentadecanoyl, iso-C16) | cytosol | 2.3.1.51 | BN1969_RS13840 | -
isohexadecanoyl-phosphatidate cytidylyltransferase | CTP + H+ + 1,2-diisohexadecanoyl-sn-glycerol 3-phosphate (14-methyl-pentadecanoyl, iso-C16) -> CDP-1,2-diisohexadecanoylglycerol (14-methyl-pentadecanoyl, iso-C16) + Diphosphate | cytosol | 2.7.7.41 | BN1969_RS13240 | -
isohexadecanoyl-CDPdiacylglycerolsn-glycerol-3-phosphate 3-phosphatidyltransferase | CDP-1,2-diisohexadecanoylglycerol (14-methyl-pentadecanoyl, iso-C16) + Glycerol 3-phosphate -> CMP + H+ + Phosphatidylglycerophosphate (14-methylpentadecanoyl, iso-C16) | cytosol | 2.7.8.5 | BN1969_RS08620 | -
isoheptadecanoyl-1-acylglycerol-3-phosphate O-acyltransferase | 1-isoheptadecanoyl-sn-glycerol 3-phosphate (15-methyl-hexadecanoyl, iso-C17) + fa11coa, Iso-C17:0 CoA Isoheptadecanoyl-CoA -> CoA + 1,2-diisoheptadecanoyl-sn-glycerol 3-phosphate (15-methyl-hexadecanoyl, iso-C17) | cytosol | 2.3.1.51 | BN1969_RS13840 | -
isoheptadecanoyl-phosphatidate cytidylyltransferase | CTP + H+ + 1,2-diisoheptadecanoyl-sn-glycerol 3-phosphate (15-methyl-hexadecanoyl, iso-C17) -> CDP-1,2-diisoheptadecanoylglycerol (15-methyl-hexadecanoyl, iso-C17) + Diphosphate | cytosol | 2.7.7.41 | BN1969_RS13240 | -
isoheptadecanoyl-CDPdiacylglycerolsn-glycerol-3-phosphate 3-phosphatidyltransferase | CDP-1,2-diisoheptadecanoylglycerol (15-methyl-hexadecanoyl, iso-C17) + Glycerol 3-phosphate -> CMP + H+ + Phosphatidylglycerophosphate (15-methyl-hexadecanoyl, iso-C17) | cytosol | 2.7.8.5 | BN1969_RS08620 | -
1-tetradecanoyl-sn-glycerol 3-phosphate O-acyltransferase (n-C14:0) | 1-tetradecanoyl-sn-glycerol 3-phosphate + Myristoyl-ACP (n-C14:0ACP) -> acyl carrier protein + 1,2-ditetradecanoyl-sn-glycerol 3-phosphate | cytosol | 2.3.1.51 | BN1969_RS13840 | -
stearyl-ACP[acyl-carrier-protein] transferase | CoA + Octadecanoyl-ACP (n-C18:0ACP) <-> acyl carrier protein + Stearoyl-CoA (n-C18:0CoA) | cytosol | 2.3.1.180 | - | -
stearoyl-1-acylglycerol-3-phosphate O-acyltransferase | 1-octadecanoyl-sn-glycerol 3-phosphate + Stearoyl-CoA (n-C18:0CoA) -> CoA + 1,2-dioctadecanoyl-sn-glycerol 3-phosphate | cytosol | 2.3.1.51 | BN1969_RS13840 | -
CDP-diacylglycerol synthetase (n-C18:0) | CTP + H+ + 1,2-dioctadecanoyl-sn-glycerol 3-phosphate -> CDP-1,2-dioctadecanoylglycerol + Diphosphate | cytosol | 2.7.7.41 | BN1969_RS13240 | -
Phosphatidylglycerol synthase (n-C18:0) | CDP-1,2-dioctadecanoylglycerol + Glycerol 3-phosphate -> CMP + H+ + Phosphatidylglycerophosphate (dioctadecanoyl, n-C18:0) | cytosol | 2.7.8.5 | BN1969_RS08620 | -
phosphatidylglycerol phosphate phosphatase (n-C18:0) | H2O + Phosphatidylglycerophosphate (dioctadecanoyl, n-C18:0) -> Phosphatidylglycerol (dioctadecanoyl, n-C18:0) + phosphate | cytosol | 3.1.3.27 | - | -
stearoyl-cardiolipin synthase | 2 Phosphatidylglycerol (dioctadecanoyl, n-C18:0) <-> cardiolipin (tetraoctadecanoyl, n-C18:0) + Glycerol | cytosol | 2.7.8.- | - | -
Glycerol Kinase | ATP + Glycerol -> ADP + Glycerol 3-phosphate + H+ | cytosol | 2.7.1.30 | BN1969_RS15855 | -
glycerol-3-phosphate acyltransferase (C12:0) | Dodecanoyl-ACP (n-C12:0ACP) + Glycerol 3-phosphate -> 1-acyl-sn-glycerol 3-phosphate(2-) + acyl carrier protein | cytosol | 2.3.1.15 | BN1969_RS08555 or BN1969_RS03190 | -
1-tetradecanoyl-sn-glycerol 3-phosphate O-acyltransferase (n-C12:0) | 1-acyl-sn-glycerol 3-phosphate(2-) + Dodecanoyl-ACP (n-C12:0ACP) -> acyl carrier protein + 1,2-didodecanoyl-sn-glycerol 3-phosphate | cytosol | 2.3.1.51 | BN1969_RS13840 | -
CDP-diacylglycerol synthetase (n-C12:0) | CTP + H+ + 1,2-didodecanoyl-sn-glycerol 3-phosphate -> CDP-1,2-didodecanoylglycerol + Diphosphate | cytosol | 2.7.7.41 | BN1969_RS13240 | -
Phosphatidylglycerol synthase (n-C12:0) | CDP-1,2-didodecanoylglycerol + Glycerol 3-phosphate -> CMP + H+ + Phosphatidylglycerophosphate (didodecanoyl, n-C12:0) | cytosol | 2.7.8.5 | BN1969_RS08620 | -
Lysophospholipase L1 (2-acylglycerophosphotidate, n-C12:0) | 1-acyl-sn-glycerol 3-phosphate(2-) + H2O -> laurate + Glycerol 3-phosphate + H+ | cytosol | 3.1.1.5 | BN1969_RS01770 | -
glycerol-3-phosphate acyltransferase (C14:1) | Glycerol 3-phosphate + cis-tetradec-7-enoyl-[acyl-carrier protein] (n-C14:1) -> 1-tetradec-7-enoyl-sn-glycerol 3-phosphate + acyl carrier protein | cytosol | 2.3.1.15 | BN1969_RS03190 or BN1969_RS08555 | -
1-tetradec-7-enoyl-sn-glycerol 3-phosphate O-acyltransferase (n-C14:1) | 1-tetradec-7-enoyl-sn-glycerol 3-phosphate + cis-tetradec-7-enoyl-[acyl-carrier protein] (n-C14:1) -> acyl carrier protein + 1,2-ditetradec-7-enoyl-sn-glycerol 3-phosphate | cytosol | 2.3.1.51 | BN1969_RS13840 | -
CDP-diacylglycerol synthetase (n-C14:1) | CTP + H+ + 1,2-ditetradec-7-enoyl-sn-glycerol 3-phosphate -> CDP-1,2-ditetradec-7-enoylglycerol + Diphosphate | cytosol | 2.7.7.41 | BN1969_RS13240 | -
Phosphatidylglycerol synthase (n-C14:1) | CDP-1,2-ditetradec-7-enoylglycerol + Glycerol 3-phosphate -> CMP + H+ + Phosphatidylglycerophosphate (ditetradec-7-enoyl, n-C14:1) | cytosol | 2.7.8.5 | BN1969_RS08620 | -
Lysophospholipase L1 (2-acylglycerophosphotidate, n-C14:1) | 1-tetradec-7-enoyl-sn-glycerol 3-phosphate + H2O -> Glycerol 3-phosphate + H+ + tetradecenoate (n-C14:1) | cytosol | 3.1.1.5 | BN1969_RS01770 | -
glycerol-3-phosphate acyltransferase (C16:0) | Glycerol 3-phosphate + Palmitoyl-ACP (n-C16:0ACP) -> 1-hexadecanoyl-sn-glycerol 3-phosphate + acyl carrier protein | cytosol | 2.3.1.15 | BN1969_RS08555 or BN1969_RS03190 | -
palmitoyl-1-acylglycerol-3-phosphate O-acyltransferase | 1-hexadecanoyl-sn-glycerol 3-phosphate + Palmitoyl-CoA (n-C16:0CoA) -> CoA + 1,2-dihexadecanoyl-sn-glycerol 3-phosphate | cytosol | 2.3.1.51 | BN1969_RS13840 | -
CDP-diacylglycerol synthetase (n-C16:0) | CTP + H+ + 1,2-dihexadecanoyl-sn-glycerol 3-phosphate -> CDP-1,2-dihexadecanoylglycerol + Diphosphate | cytosol | 2.7.7.41 | BN1969_RS13240 | -
Phosphatidylglycerol synthase (n-C16:0) | CDP-1,2-dihexadecanoylglycerol + Glycerol 3-phosphate -> CMP + H+ + Phosphatidylglycerophosphate (dihexadecanoyl, n-C16:0) | cytosol | 2.7.8.5 | BN1969_RS08620 | -
1-hexadecanoyl-sn-glycerol 3-phosphate O-acyltransferase (n-C16:0) | 1-hexadecanoyl-sn-glycerol 3-phosphate + Palmitoyl-ACP (n-C16:0ACP) -> acyl carrier protein + 1,2-dihexadecanoyl-sn-glycerol 3-phosphate | cytosol | 2.3.1.51 | BN1969_RS13840 | -
Lysophospholipase L1 (2-acylglycerophosphotidate, n-C16:0) | 1-hexadecanoyl-sn-glycerol 3-phosphate + H2O -> Glycerol 3-phosphate + H+ + Hexadecanoate (n-C16:0) | cytosol | 3.1.1.5 | BN1969_RS01770 | -
glycerol-3-phosphate acyltransferase (C18:0) | Glycerol 3-phosphate + Octadecanoyl-ACP (n-C18:0ACP) -> 1-octadecanoyl-sn-glycerol 3-phosphate + acyl carrier protein | cytosol | 2.3.1.15 | - | -
1-octadecanoyl-sn-glycerol 3-phosphate O-acyltransferase (n-C18:0) | 1-octadecanoyl-sn-glycerol 3-phosphate + Octadecanoyl-ACP (n-C18:0ACP) -> acyl carrier protein + 1,2-dioctadecanoyl-sn-glycerol 3-phosphate | cytosol | 2.3.1.51 | BN1969_RS13840 | -
Lysophospholipase L1 (2-acylglycerophosphotidate, n-C18:0) | 1-octadecanoyl-sn-glycerol 3-phosphate + H2O -> Glycerol 3-phosphate + H+ + octadecanoate (n-C18:0) | cytosol | 3.1.1.5 | BN1969_RS01770 | -
glycerol-3-phosphate cytidylyltransferase | CTP + Glycerol 3-phosphate + H+ -> CDPglycerol + Diphosphate | cytosol | 2.7.7.39 | - | -
Glycerol-3-Phosphate Dehydrogenase (NAD) | Glycerol 3-phosphate + NAD+ <-> Dihydroxyacetone phosphate + H+ + NADH | cytosol | 1.1.1.94 | BN1969_RS12450 | -
Alkaline Phosphatase | Dihydroxyacetone phosphate + H2O -> glycerone + phosphate | cytosol | 3.1.3.1 | BN1969_RS15835 | -
dihydroxyacetone kinase | ATP + glycerone -> ADP + Dihydroxyacetone phosphate + H+ | cytosol | 2.7.1.29 | (BN1969_RS02010 or BN1969_RS03245) or BN1969_RS02015 | -
glycerol-3-phosphate dehydrogenase (NADP) | Glycerol 3-phosphate + NADP+ -> Dihydroxyacetone phosphate + H+ + NADPH | cytosol | 1.1.1.94 | BN1969_RS12450 | -
Phosphatidylglycerol synthase (n-C16:1) | CDP-1,2-dihexadec-9-enoylglycerol + Glycerol 3-phosphate -> CMP + H+ + Phosphatidylglycerophosphate (dihexadec-9-enoyl, n-C16:1) | cytosol | 2.7.8.5 | BN1969_RS08620 | -
Phosphatidylglycerol synthase (n-C18:1) | CDP-1,2-dioctadec-11-enoylglycerol + Glycerol 3-phosphate -> CMP + H+ + Phosphatidylglycerophosphate (dioctadec-11-enoyl, n-C18:1) | cytosol | 2.7.8.5 | BN1969_RS08620 | -
Phosphatidylserine syntase (n-C18:0) | CDP-1,2-dioctadecanoylglycerol + L-serine -> CMP + H+ + phosphatidylserine (dioctadecanoyl, n-C18:0) | cytosol | 2.7.8.8 | - | -
Phosphatidylserine decarboxylase (n-C18:0) | H+ + phosphatidylserine (dioctadecanoyl, n-C18:0) -> CO2 + phosphatidylethanolamine (dioctadecanoyl, n-C18:0) | cytosol | 4.1.1.65 | - | -
1-hexadec-7-enoyl-sn-glycerol 3-phosphate O-acyltransferase (n-C16:1) | 1-hexadec-9-enoyl-sn-glycerol 3-phosphate + cis-hexadec-9-enoyl-[acyl-carrier protein] (n-C16:1) -> acyl carrier protein + 1,2-dihexadec-9-enoyl-sn-glycerol 3-phosphate | cytosol | 2.3.1.51 | BN1969_RS13840 | -
CDP-diacylglycerol synthetase (n-C16:1) | CTP + H+ + 1,2-dihexadec-9-enoyl-sn-glycerol 3-phosphate -> CDP-1,2-dihexadec-9-enoylglycerol + Diphosphate | cytosol | 2.7.7.41 | BN1969_RS13240 | -
1-octadec-7-enoyl-sn-glycerol 3-phosphate O-acyltransferase (n-C18:1) | 1-octadec-11-enoyl-sn-glycerol 3-phosphate + cis-octadec-11-enoyl-[acyl-carrier protein] (n-C18:1) -> acyl carrier protein + 1,2-dioctadec-11-enoyl-sn-glycerol 3-phosphate | cytosol | 2.3.1.51 | BN1969_RS13840 | -
CDP-diacylglycerol synthetase (n-C18:1) | CTP + H+ + 1,2-dioctadec-11-enoyl-sn-glycerol 3-phosphate -> CDP-1,2-dioctadec-11-enoylglycerol + Diphosphate | cytosol | 2.7.7.41 | BN1969_RS13240 | -
Lysophospholipase L1 (2-acylglycerophosphotidate, n-C14:0) | 1-tetradecanoyl-sn-glycerol 3-phosphate + H2O -> Glycerol 3-phosphate + H+ + tetradecanoate (n-C14:0) | cytosol | 3.1.1.5 | BN1969_RS01770 | -
Lysophospholipase L1 (2-acylglycerophosphotidate, n-C16:1) | 1-hexadec-9-enoyl-sn-glycerol 3-phosphate + H2O -> Glycerol 3-phosphate + H+ + Hexadecenoate (n-C16:1) | cytosol | 3.1.1.5 | BN1969_RS01770 | -
Lysophospholipase L1 (2-acylglycerophosphotidate, n-C18:1) | 1-octadec-11-enoyl-sn-glycerol 3-phosphate + H2O -> Glycerol 3-phosphate + H+ + octadecenoate (n-C18:1) | cytosol | 3.1.1.5 | BN1969_RS01770 | -
Lysophospholipase L1 (2-acylglycerophosphoethanolamine, n-C12:0) | 1-Acyl-sn-glycero-3-phosphoethanolamine (n-C12:0) + H2O -> laurate + sn-Glycero-3-phosphoethanolamine + H+ | cytosol | 3.1.1.5 | BN1969_RS01770 | -
Lysophospholipase L1 (2-acylglycerophosphoethanolamine, n-C14:0) | 1-Acyl-sn-glycero-3-phosphoethanolamine (n-C14:0) + H2O -> sn-Glycero-3-phosphoethanolamine + H+ + tetradecanoate (n-C14:0) | cytosol | 3.1.1.5 | BN1969_RS01770 | -
Lysophospholipase L1 (2-acylglycerophosphoethanolamine, n-C14:1) | 1-Acyl-sn-glycero-3-phosphoethanolamine (n-C14:1) + H2O -> sn-Glycero-3-phosphoethanolamine + H+ + tetradecenoate (n-C14:1) | cytosol | 3.1.1.5 | BN1969_RS01770 | -
Lysophospholipase L1 (2-acylglycerophosphoethanolamine, n-C16:0) | 1-Acyl-sn-glycero-3-phosphoethanolamine (n-C16:0) + H2O -> sn-Glycero-3-phosphoethanolamine + H+ + Hexadecanoate (n-C16:0) | cytosol | 3.1.1.5 | BN1969_RS01770 | -
Lysophospholipase L1 (2-acylglycerophosphoethanolamine, n-C16:1) | 1-Acyl-sn-glycero-3-phosphoethanolamine (n-C16:1) + H2O -> sn-Glycero-3-phosphoethanolamine + H+ + Hexadecenoate (n-C16:1) | cytosol | 3.1.1.5 | BN1969_RS01770 | -
Lysophospholipase L1 (2-acylglycerophosphoethanolamine, n-C18:0) | 1-Acyl-sn-glycero-3-phosphoethanolamine (n-C18:0) + H2O -> sn-Glycero-3-phosphoethanolamine + H+ + octadecanoate (n-C18:0) | cytosol | 3.1.1.5 | BN1969_RS01770 | -
Lysophospholipase L1 (2-acylglycerophosphoethanolamine, n-C18:1) | 1-Acyl-sn-glycero-3-phosphoethanolamine (n-C18:1) + H2O -> sn-Glycero-3-phosphoethanolamine + H+ + octadecenoate (n-C18:1) | cytosol | 3.1.1.5 | BN1969_RS01770 | -
Lysophospholipase L1 (2-acylglycerophosphoglycerol, n-C12:0) | 1-Acyl-sn-glycero-3-phosphoglycerol (n-C12:0) + H2O -> laurate + Glycerophosphoglycerol + H+ | cytosol | 3.1.1.5 | BN1969_RS01770 | -
Lysophospholipase L1 (2-acylglycerophosphoglycerol, n-C14:0) | 1-Acyl-sn-glycero-3-phosphoglycerol (n-C14:0) + H2O -> Glycerophosphoglycerol + H+ + tetradecanoate (n-C14:0) | cytosol | 3.1.1.5 | BN1969_RS01770 | -
Lysophospholipase L1 (2-acylglycerophosphoglycerol, n-C14:1) | 1-Acyl-sn-glycero-3-phosphoglycerol (n-C14:1) + H2O -> Glycerophosphoglycerol + H+ + tetradecenoate (n-C14:1) | cytosol | 3.1.1.5 | BN1969_RS01770 | -
Lysophospholipase L1 (2-acylglycerophosphoglycerol, n-C16:0) | 1-Acyl-sn-glycero-3-phosphoglycerol (n-C16:0) + H2O -> Glycerophosphoglycerol + H+ + Hexadecanoate (n-C16:0) | cytosol | 3.1.1.5 | BN1969_RS01770 | -
Lysophospholipase L1 (2-acylglycerophosphoglycerol, n-C16:1) | 1-Acyl-sn-glycero-3-phosphoglycerol (n-C16:1) + H2O -> Glycerophosphoglycerol + H+ + Hexadecenoate (n-C16:1) | cytosol | 3.1.1.5 | BN1969_RS01770 | -
Lysophospholipase L1 (2-acylglycerophosphoglycerol, n-C18:0) | 1-Acyl-sn-glycero-3-phosphoglycerol (n-C18:0) + H2O -> Glycerophosphoglycerol + H+ + octadecanoate (n-C18:0) | cytosol | 3.1.1.5 | BN1969_RS01770 | -
Lysophospholipase L1 (2-acylglycerophosphoglycerol, n-C18:1) | 1-Acyl-sn-glycero-3-phosphoglycerol (n-C18:1) + H2O -> Glycerophosphoglycerol + H+ + octadecenoate (n-C18:1) | cytosol | 3.1.1.5 | BN1969_RS01770 | -
Lysophospholipase L2 (2-acylglycerophosphotidate, n-C12:0) | 2-dodecanoyl-sn-glycerol 3-phosphate + H2O -> laurate + Glycerol 3-phosphate + 2 H+ | cytosol | 3.1.1.5 | BN1969_RS01770 | -
Lysophospholipase L2 (2-acylglycerophosphotidate, n-C14:0) | 2-tetradecanoyl-sn-glycerol 3-phosphate + H2O -> Glycerol 3-phosphate + 2 H+ + tetradecanoate (n-C14:0) | cytosol | 3.1.1.5 | BN1969_RS01770 | -
Lysophospholipase L2 (2-acylglycerophosphotidate, n-C14:1) | 2-tetradec-7-enoyl-sn-glycerol 3-phosphate + H2O -> Glycerol 3-phosphate + 2 H+ + tetradecenoate (n-C14:1) | cytosol | 3.1.1.5 | BN1969_RS01770 | -
Lysophospholipase L2 (2-acylglycerophosphotidate, n-C16:0) | 2-hexadecanoyl-sn-glycerol 3-phosphate + H2O -> Glycerol 3-phosphate + 2 H+ + Hexadecanoate (n-C16:0) | cytosol | 3.1.1.5 | BN1969_RS01770 | -
Lysophospholipase L2 (2-acylglycerophosphotidate, n-C16:1) | 2-hexadec-9-enoyl-sn-glycerol 3-phosphate + H2O -> Glycerol 3-phosphate + 2 H+ + Hexadecenoate (n-C16:1) | cytosol | 3.1.1.5 | BN1969_RS01770 | -
Lysophospholipase L2 (2-acylglycerophosphotidate, n-C18:0) | 2-octadecanoyl-sn-glycerol 3-phosphate + H2O -> Glycerol 3-phosphate + 2 H+ + octadecanoate (n-C18:0) | cytosol | 3.1.1.5 | BN1969_RS01770 | -
Lysophospholipase L2 (2-acylglycerophosphotidate, n-C18:1) | 2-octadec-11-enoyl-sn-glycerol 3-phosphate + H2O -> Glycerol 3-phosphate + 2 H+ + octadecenoate (n-C18:1) | cytosol | 3.1.1.5 | BN1969_RS01770 | -
Lysophospholipase L2 (2-acylglycerophosphoethanolamine, n-C12:0) | 2-Acyl-sn-glycero-3-phosphoethanolamine (n-C12:0) + H2O -> laurate + sn-Glycero-3-phosphoethanolamine + H+ | cytosol | 3.1.1.5 | BN1969_RS01770 | -
Lysophospholipase L2 (2-acylglycerophosphoethanolamine, n-C14:0) | 2-Acyl-sn-glycero-3-phosphoethanolamine (n-C14:0) + H2O -> sn-Glycero-3-phosphoethanolamine + H+ + tetradecanoate (n-C14:0) | cytosol | 3.1.1.5 | BN1969_RS01770 | -
Lysophospholipase L2 (2-acylglycerophosphoethanolamine, n-C14:1) | 2-Acyl-sn-glycero-3-phosphoethanolamine (n-C14:1) + H2O -> sn-Glycero-3-phosphoethanolamine + H+ + tetradecenoate (n-C14:1) | cytosol | 3.1.1.5 | BN1969_RS01770 | -
Lysophospholipase L2 (2-acylglycerophosphoethanolamine, n-C16:0) | 2-Acyl-sn-glycero-3-phosphoethanolamine (n-C16:0) + H2O -> sn-Glycero-3-phosphoethanolamine + H+ + Hexadecanoate (n-C16:0) | cytosol | 3.1.1.5 | BN1969_RS01770 | -
Lysophospholipase L2 (2-acylglycerophosphoethanolamine, n-C16:1) | 2-Acyl-sn-glycero-3-phosphoethanolamine (n-C16:1) + H2O -> sn-Glycero-3-phosphoethanolamine + H+ + Hexadecenoate (n-C16:1) | cytosol | 3.1.1.5 | BN1969_RS01770 | -
Lysophospholipase L2 (2-acylglycerophosphoethanolamine, n-C18:0) | 2-Acyl-sn-glycero-3-phosphoethanolamine (n-C18:0) + H2O -> sn-Glycero-3-phosphoethanolamine + H+ + octadecanoate (n-C18:0) | cytosol | 3.1.1.5 | BN1969_RS01770 | -
Lysophospholipase L2 (2-acylglycerophosphoethanolamine, n-C18:1) | 2-Acyl-sn-glycero-3-phosphoethanolamine (n-C18:1) + H2O -> sn-Glycero-3-phosphoethanolamine + H+ + octadecenoate (n-C18:1) | cytosol | 3.1.1.5 | BN1969_RS01770 | -
Lysophospholipase L2 (2-acylglycerophosphoglycerol, n-C12:0) | 2-Acyl-sn-glycero-3-phosphoglycerol (n-C12:0) + H2O -> laurate + Glycerophosphoglycerol + H+ | cytosol | 3.1.1.5 | BN1969_RS01770 | -
Lysophospholipase L2 (2-acylglycerophosphoglycerol, n-C14:0) | 2-Acyl-sn-glycero-3-phosphoglycerol (n-C14:0) + H2O -> Glycerophosphoglycerol + H+ + tetradecanoate (n-C14:0) | cytosol | 3.1.1.5 | BN1969_RS01770 | -
Lysophospholipase L2 (2-acylglycerophosphoglycerol, n-C14:1) | 2-Acyl-sn-glycero-3-phosphoglycerol (n-C14:1) + H2O -> Glycerophosphoglycerol + H+ + tetradecenoate (n-C14:1) | cytosol | 3.1.1.5 | BN1969_RS01770 | -
Lysophospholipase L2 (2-acylglycerophosphoglycerol, n-C16:0) | 2-Acyl-sn-glycero-3-phosphoglycerol (n-C16:0) + H2O -> Glycerophosphoglycerol + H+ + Hexadecanoate (n-C16:0) | cytosol | 3.1.1.5 | BN1969_RS01770 | -
Lysophospholipase L2 (2-acylglycerophosphoglycerol, n-C16:1) | 2-Acyl-sn-glycero-3-phosphoglycerol (n-C16:1) + H2O -> Glycerophosphoglycerol + H+ + Hexadecenoate (n-C16:1) | cytosol | 3.1.1.5 | BN1969_RS01770 | -
Lysophospholipase L2 (2-acylglycerophosphoglycerol, n-C18:0) | 2-Acyl-sn-glycero-3-phosphoglycerol (n-C18:0) + H2O -> Glycerophosphoglycerol + H+ + octadecanoate (n-C18:0) | cytosol | 3.1.1.5 | BN1969_RS01770 | -
Lysophospholipase L2 (2-acylglycerophosphoglycerol, n-C18:1) | 2-Acyl-sn-glycero-3-phosphoglycerol (n-C18:1) + H2O -> Glycerophosphoglycerol + H+ + octadecenoate (n-C18:1) | cytosol | 3.1.1.5 | BN1969_RS01770 | -
Malonyl-ACP synthase | Acetoacetyl-ACP + CO2 + CoA -> Acetyl-CoA + H+ + Malonyl-[acyl-carrier protein] | cytosol | - | BN1969_RS03165 | -

Genes: BN1969_RS13840, BN1969_RS15835, BN1969_RS13240, BN1969_RS02010, BN1969_RS03245, BN1969_RS02015, BN1969_RS08555, BN1969_RS03190, BN1969_RS12450, BN1969_RS15855, BN1969_RS01770, BN1969_RS03165, BN1969_RS08620

Subsystem: Glycerophospholipid metabolism